RNA processing > RNA surveillance > exosome complex > associated co-factor activities > Nuclear Exosome Targeting (NEXT) activation complex > RNA helicase component MTR4/HEN2
Physcomitrium patens, MapMan bin assignment (PLAZA 5.0)

Identifier: 16.4.1.2.3.1
Parent bin: RNA processing > RNA surveillance > exosome complex > associated co-factor activities > Nuclear Exosome Targeting (NEXT) activation complex

Genes assigned to this bin (2):
- LOC112287773 (DExH-box ATP-dependent RNA helicase DExH10)
- LOC112291762 (DExH-box ATP-dependent RNA helicase DExH9)
